L-proline biosynthesis in Leptothrix cholodnii SP-6

Class: Amino-acid biosynthesis. Proteins placed by automatic annotation (unreviewed entries).

Sub-pathway: L-glutamate 5-semialdehyde from L-glutamate
Step 2 of 2: glutamate-5-semialdehyde dehydrogenase (EC 1.2.1.41). Genes: proA (Lcho_4007, B1Y8J5)
  L-glutamate 5-semialdehyde + phosphate + NADP(+) = L-glutamyl 5-phosphate + NADPH + H(+) [RHEA:19541]

Sub-pathway: L-proline from L-glutamate 5-semialdehyde
Step 1 of 1: pyrroline-5-carboxylate reductase (EC 1.5.1.2). Genes: proC (Lcho_1627, B1XXB3)
  L-proline + NAD(+) = (S)-1-pyrroline-5-carboxylate + NADH + 2 H(+) [RHEA:14105]
  L-proline + NADP(+) = (S)-1-pyrroline-5-carboxylate + NADPH + 2 H(+) [RHEA:14109]
